Target: Ptgr2
Organism: Rattus norvegicus (translated from human by orthology)
Evidence: text mining, prediction, high-throughput screens or automatic expansion of pathway diagrams; not curated as such by hand
Identifier: A0A8I6G545

Text-mined or predicted regulation:
1. Transcription factors without a cited paper, each regulates transcription of Ptgr2: A0A8I5ZMQ8, Ets1, Foxa1, Gata2, Gata3, Hnf4a, Tfap2c [PAZAR, DoRothEA confidence D]